Target: Nlrp4a
Organism: Mus musculus (translated from human by orthology)
Evidence: text mining, prediction, high-throughput screens or automatic expansion of pathway diagrams; not curated as such by hand
Identifier: Q8BU40
Protein name: NACHT, LRR and PYD domains-containing protein 4A

Text-mined or predicted regulation:
Transcription factors without a cited paper, each regulates transcription of Nlrp4a: Egr1, Stat1 [PAZAR, DoRothEA confidence D]